L-lysine biosynthesis via DAP pathway in Belliella buryatensis

Class: Amino-acid biosynthesis. Proteins placed by automatic annotation (unreviewed entries).

Sub-pathway: (S)-tetrahydrodipicolinate from L-aspartate
Step 1 of 4: aspartate kinase (EC 2.7.2.4). Genes: SAMN06295967_10235 (A0A239B053), SAMN06295967_109158 (A0A239EHQ3)
  L-aspartate + ATP = 4-phospho-L-aspartate + ADP [RHEA:23776]
Step 1 of 4: aspartate kinase (EC 2.7.2.4); homoserine dehydrogenase (EC 1.1.1.3). Genes: SAMN06295967_11310 (A0A239FKM9)
  L-aspartate + ATP = 4-phospho-L-aspartate + ADP [RHEA:23776]
  L-homoserine + NADP(+) = L-aspartate 4-semialdehyde + NADPH + H(+) [RHEA:15761]
  L-homoserine + NAD(+) = L-aspartate 4-semialdehyde + NADH + H(+) [RHEA:15757]
Step 2 of 4: aspartate-semialdehyde dehydrogenase (EC 1.2.1.11). Genes: asd (SAMN06295967_107136, A0A239DP44)
  L-aspartate 4-semialdehyde + phosphate + NADP(+) = 4-phospho-L-aspartate + NADPH + H(+) [RHEA:24284]
Step 3 of 4: 4-hydroxy-tetrahydrodipicolinate synthase (EC 4.3.3.7). Genes: dapA (SAMN06295967_104121, A0A239C716)
  L-aspartate 4-semialdehyde + pyruvate = (2S,4S)-4-hydroxy-2,3,4,5-tetrahydrodipicolinate + H2O + H(+) [RHEA:34171]

Sub-pathway: DL-2,6-diaminopimelate from LL-2,6-diaminopimelate
Step 1 of 1: diaminopimelate epimerase (EC 5.1.1.7). Genes: dapF (SAMN06295967_10764, A0A239DI27)
  (2S,6S)-2,6-diaminopimelate = meso-2,6-diaminopimelate [RHEA:15393]

Sub-pathway: L-lysine from DL-2,6-diaminopimelate
Step 1 of 1: diaminopimelate decarboxylase (EC 4.1.1.20). Genes: lysA (SAMN06295967_10324, A0A239BJJ9)
  meso-2,6-diaminopimelate + H(+) = L-lysine + CO2 [RHEA:15101]
